A KEGG organism pathway
Organism: Anopheles marshallii (Eukaryotes > Animals > Insects > Diptera)
Genes are placed on KEGG's reference pathway by orthology. The organism may not use every step.
Only part of this genome's gene assignments is listed here.

Interactions and regulation (reference wiring, genes placed by orthology):
Key: -> activation, -| inhibition, => induced expression, =| repressed expression, --- binding, -+- dissociation, ..> indirect effect, -/- lost interaction, ... state change.
Rab5 --- Pi3K59F
the complex of Dhc64C/btv/sw + Rab7 --- the complex of 128708381 [TUBA] + 128716033 [TUBB]
128708381 [TUBA] --- 128716033 [TUBB]

Genes:
Pi3K59F (128711903): phosphatidylinositol 3-kinase [K00914; EC 2.7.1.137]
fab1 (128712047): 1-phosphatidylinositol-3-phosphate 5-kinase [K00921; EC 2.7.1.150]
Pi3K92E (128706998): phosphatidylinositol-4,5-bisphosphate 3-kinase catalytic subunit alpha/beta/delta [K00922; EC 2.7.1.153]
128710161: alkaline phosphatase-like [K01077; EC 3.1.3.1]
128711403: membrane-bound alkaline phosphatase-like [K01077; EC 3.1.3.1]
128711723: membrane-bound alkaline phosphatase-like [K01077; EC 3.1.3.1]
128709855: cathepsin L-like isoform X1 [K01365; EC 3.4.22.15]
128719718: cathepsin D [K01379; EC 3.4.23.5]
shi (128709914): dynamin 1/3 [K01528; EC 3.6.5.5]
VhaSFD (128715052): V-type H+-transporting ATPase subunit H [K02144]
128719894: V-type H+-transporting ATPase subunit A [K02145; EC 7.1.2.2]
128719958: V-type proton ATPase subunit d 1-like [K02146]
Vha55 (128719980): V-type H+-transporting ATPase subunit B [K02147]
Vha44 (128715441): V-type H+-transporting ATPase subunit C [K02148]
Vha36-1 (128715595): V-type H+-transporting ATPase subunit D [K02149]
Vha26 (128707280): V-type H+-transporting ATPase subunit E [K02150]
Vha14-1 (128710504): V-type H+-transporting ATPase subunit F [K02151]
128712053: V-type proton ATPase subunit G-like [K02152]
128709153: V-type H+-transporting ATPase subunit e [K02153]
128707682: V-type proton ATPase 116 kDa subunit a 1-like [K02154]
Vha16-1 (128708993): V-type H+-transporting ATPase 16kDa proteolipid subunit [K02155]
Pi3K21B (128710803): phosphoinositide-3-kinase regulatory subunit alpha/beta/delta [K02649]
VhaPPA1-1 (128711287): V-type H+-transporting ATPase 21kDa proteolipid subunit [K03661]
VhaAC45 (128707339): V-type H+-transporting ATPase S1 subunit [K03662]
128709285: ras-like GTP-binding protein RhoL [K04392]
Mtl (128718877): ras-related C3 botulinum toxin substrate 1 [K04392]
DCTN1-p150 (128719259): dynactin 1 [K04648]
Tsp (128709144): thrombospondin 2/3/4/5 [K04659]
128707052: actin, muscle-type A2-like [K05692]
128707604: actin-87E [K05692]
128707876: actin, indirect flight muscle-like [K05692]
128709853: actin-5C [K05692]
128711762: actin, muscle [K05692]
128714446: actin-3-like [K05692]
128719870: actin-1 [K05692]
mys (128719374): integrin beta 1 [K05719]
128711752: CD63 antigen [K06497]
128713386: lysosomal-associated membrane protein 1/2 [K06528]
128719912: protein transport protein SEC61 subunit gamma and related proteins [K07342]
128708381: tubulin alpha-1 chain-like isoform X1 [K07374]
128716033: tubulin beta chain-like [K07375]
Rab5 (128716046): Ras-related protein Rab-5B [K07888]
Rab7 (128710169): Ras-related protein Rab-7A [K07897; EC 3.6.5.2]
128713986: calnexin [K08054]
128706673: calreticulin [K08057]
Vps15 (128719694): phosphoinositide-3-kinase, regulatory subunit 4 [K08333; EC 2.7.11.1]
Atg6 (128718960): beclin [K08334]
Atg12 (128711907): ubiquitin-like protein ATG12 [K08336]
Atg7 (128711367): ubiquitin-like modifier-activating enzyme ATG7 [K08337]
Atg5 (128709227): autophagy-related protein 5 [K08339]
128708479: GABA(A) receptor-associated protein [K08341]
Atg3 (128710251): ubiquitin-like-conjugating enzyme ATG3 [K08343]
Syx7 (128712200): syntaxin 7 [K08488]
Syx18 (128708390): syntaxin 18 [K08492]
Vamp7 (128708559): vesicle-associated membrane protein 7 [K08515]
Sec22 (128711922): vesicle transport protein SEC22 [K08517]
Sec61beta (128718840): protein transport protein SEC61 subunit beta [K09481]
Dhc64C (128708206): dynein cytoplasmic 1 heavy chain [K10413]
btv (128719795): dynein cytoplasmic 2 heavy chain [K10414]
sw (128715651): dynein cytoplasmic 1 intermediate chain [K10415]
128714525: dynein cytoplasmic 2 light intermediate chain [K10417]
128707633: dynein light chain LC8-type [K10418]
Dlc90F (128719743): dynein light chain Tctex-type 1/3 [K10420]
DCTN2-p50 (128706984): dynactin 2 [K10424]
DCTN3-p24 (128708589): dynactin 3 [K10425]
DCTN4-p62 (128709420): dynactin 4 [K10426]
DCTN5-p25 (128711879): dynactin 5 [K10427]
DCTN6-p27 (128713895): dynactin 6 [K10428]
Sec61alpha (128715714): protein transport protein SEC61 subunit alpha [K10956]
128709811: membrane alanyl aminopeptidase-like [K11140; EC 3.4.11.2]
128717994: aminopeptidase N-like [K11140; EC 3.4.11.2]
Hrs (128715604): hepatocyte growth factor-regulated tyrosine kinase substrate [K12182]
Nos (128711768): nitric-oxide synthase, brain [K13240; EC 1.14.13.39]
128715477: vesicle-associated membrane protein 2 [K13504]
128711159: protein croquemort-like [K13885]
128716131: protein croquemort-like [K13885]
dsb (128716333): lysosome membrane protein 2 [K13885]
Snmp1 (128719806): sensory neuron membrane protein 1 [K13885]
Arp1 (128709701): centractin [K16575]
Arp10 (128707748): actin-related protein 10 [K16576]
128719133: lactotransferrin [K17283; EC 3.4.21.-]
Rubicon (128708988): run domain Beclin-1 interacting and cysteine-rich containing protein [K19330]
Rabex-5 (128714152): Rab5 GDP/GTP exchange factor [K20131]
128713752: oxysterol-binding protein-related protein 1/2 [K20174]
Vps11 (128708374): vacuolar protein sorting-associated protein 11 [K20179]
Vps16A (128709131): vacuolar protein sorting-associated protein 16 [K20180]
dor (128707918): vacuolar protein sorting-associated protein 18 [K20181]
car (128708218): vacuolar protein sorting-associated protein 33A [K20182]
Vps39 (128708070): Vam6/Vps39-like protein vacuolar protein sorting-associated protein 39 [K20183]
lt (128716252): vacuolar protein sorting-associated protein 41 [K20184]
Mon1 (128713594): vacuolar fusion protein MON1 [K20195]
Ccz1 (128714237): vacuolar fusion protein CCZ1, animal type [K27045]

This pathway is Phagosome - Anopheles marshallii.
KEGG pathway amrs04145
Class: Cellular Processes > Transport and catabolism
